Transferases: transferring aldehyde or ketonic groups (EC 2.2) in the metabolic network rhea_CRIGR of Cricetulus griseus (Chinese hamster) (Cricetulus barabensis griseus)

- transaldolase: beta-D-fructose 6-phosphate + D-erythrose 4-phosphate <=> D-glyceraldehyde 3-phosphate + D-sedoheptulose 7-phosphate [generic compartment 1]. Genes: TALDO_CRIGR. EC 2.2.1.2
